Clusters of the STRING functional association network
Organism: Porphyrobacter sanguineus

Phenylalanine, tyrosine and tryptophan biosynthesis, and Histidine biosynthetic process: SHN48332.1 (ATP phosphoribosyltransferase regulatory subunit); hisD (Histidinol dehydrogenase); hisG (ATP phosphoribosyltransferase); SHN49205.1 (Isochorismate pyruvate lyase); SHN49537.1 (Myo-inositol-1(or 4)-monophosphatase); aroK (Shikimate kinase); aroB (3-dehydroquinate synthase); SHN52490.1 (3-deoxy-D-arabinoheptulosonate-7-phosphate synthase); trpC (Indole-3-glycerol phosphate synthase); trpD (Anthranilate phosphoribosyltransferase); SHN53836.1 (Anthranilate synthase, component II); SHN53846.1 (Anthranilate synthase component 1); hisI (phosphoribosyl-AMP cyclohydrolase); hisB (Imidazoleglycerol-phosphate dehydratase); hisH (Imidazole glycerol phosphate synthase subunit hisH); hisA (1-(5-phosphoribosyl)-5-[(5- phosphoribosylamino)methylideneamino] imid); hisF (Imidazole glycerol phosphate synthase subunit hisF); hisE (phosphoribosyl-ATP pyrophosphatase); SHN57510.1 (Histidinol-phosphatase, inositol monophosphatase family); aroQ (3-dehydroquinate dehydratase); SHN57970.1 (MFS transporter, PAT family, beta-lactamase induction signal transduce); trpA (Tryptophan synthase, alpha chain); trpB (Tryptophan synthase, beta chain); trpF (Phosphoribosylanthranilate isomerase); aroA (3-phosphoshikimate 1-carboxyvinyltransferase); SHN58811.1 (Aromatic-amino-acid transaminase); SHN58921.1 (Para-aminobenzoate synthetase / 4-amino-4-deoxychorismate lyase); SHN60003.1 (Histidinol-phosphate aminotransferase); SHN60094.1 (Alanine-synthesizing transaminase); SHN60382.1 (Chorismate mutase); SHN61280.1 (Prephenate dehydratase); aroC (Chorismate synthase); aroE (Shikimate dehydrogenase); SHN63639.1 (Prephenate dehydrogenase); hisC (Histidinol phosphate aminotransferase apoenzyme); SHN65222.1 (Myo-inositol-1(or 4)-monophosphatase)
Aromatic amino acid family biosynthetic process, and Aminotransferase, class I/classII: aroK (Shikimate kinase); aroB (3-dehydroquinate synthase); trpC (Indole-3-glycerol phosphate synthase); trpD (Anthranilate phosphoribosyltransferase); SHN53836.1 (Anthranilate synthase, component II); SHN53846.1 (Anthranilate synthase component 1); aroQ (3-dehydroquinate dehydratase); trpA (Tryptophan synthase, alpha chain); trpB (Tryptophan synthase, beta chain); trpF (Phosphoribosylanthranilate isomerase); aroA (3-phosphoshikimate 1-carboxyvinyltransferase); SHN58811.1 (Aromatic-amino-acid transaminase); SHN58921.1 (Para-aminobenzoate synthetase / 4-amino-4-deoxychorismate lyase); SHN60094.1 (Alanine-synthesizing transaminase); SHN61280.1 (Prephenate dehydratase); aroC (Chorismate synthase); aroE (Shikimate dehydrogenase); SHN63639.1 (Prephenate dehydrogenase); hisC (Histidinol phosphate aminotransferase apoenzyme)
Chorismate biosynthetic process, and Novobiocin biosynthesis: aroK (Shikimate kinase); aroB (3-dehydroquinate synthase); aroQ (3-dehydroquinate dehydratase); aroA (3-phosphoshikimate 1-carboxyvinyltransferase); SHN58811.1 (Aromatic-amino-acid transaminase); SHN60094.1 (Alanine-synthesizing transaminase); SHN61280.1 (Prephenate dehydratase); aroC (Chorismate synthase); aroE (Shikimate dehydrogenase); SHN63639.1 (Prephenate dehydrogenase); hisC (Histidinol phosphate aminotransferase apoenzyme)
Chorismate biosynthetic process: aroK (Shikimate kinase); aroB (3-dehydroquinate synthase); aroA (3-phosphoshikimate 1-carboxyvinyltransferase); aroC (Chorismate synthase); aroE (Shikimate dehydrogenase)
Novobiocin biosynthesis, and L-phenylalanine metabolic process: SHN58811.1 (Aromatic-amino-acid transaminase); SHN60094.1 (Alanine-synthesizing transaminase); SHN61280.1 (Prephenate dehydratase); SHN63639.1 (Prephenate dehydrogenase); hisC (Histidinol phosphate aminotransferase apoenzyme)
Tryptophan biosynthesis, and ADC synthase: SHN53836.1 (Anthranilate synthase, component II); trpA (Tryptophan synthase, alpha chain); trpB (Tryptophan synthase, beta chain); trpF (Phosphoribosylanthranilate isomerase); SHN58921.1 (Para-aminobenzoate synthetase / 4-amino-4-deoxychorismate lyase)
Histidine biosynthetic process: SHN48332.1 (ATP phosphoribosyltransferase regulatory subunit); hisD (Histidinol dehydrogenase); hisG (ATP phosphoribosyltransferase); hisI (phosphoribosyl-AMP cyclohydrolase); hisB (Imidazoleglycerol-phosphate dehydratase); hisH (Imidazole glycerol phosphate synthase subunit hisH); hisA (1-(5-phosphoribosyl)-5-[(5- phosphoribosylamino)methylideneamino] imid); hisF (Imidazole glycerol phosphate synthase subunit hisF); hisE (phosphoribosyl-ATP pyrophosphatase); SHN60003.1 (Histidinol-phosphate aminotransferase)
Histidine biosynthesis: hisD (Histidinol dehydrogenase); hisB (Imidazoleglycerol-phosphate dehydratase); hisH (Imidazole glycerol phosphate synthase subunit hisH); hisA (1-(5-phosphoribosyl)-5-[(5- phosphoribosylamino)methylideneamino] imid); hisF (Imidazole glycerol phosphate synthase subunit hisF)
